EMBL GEMs Nocardia pneumoniae NBRC 100136: Glycine and Serine Metabolism
Organism: Nocardia pneumoniae NBRC 100136
10 reactions and 12 genes.
The model file names no subsystems; reactions are grouped by the subsystem or pathway that their identifiers have in BiGG, VMH, KEGG or MetaCyc, so a group may be only a fragment of its pathway.

reaction | equation | compartment | EC | gene rule | PMID
D-serine dehydrogenase | NADP+ + D-Serine ⇌ 2-Aminomalonate semialdehyde + H+ + NADPH | cytosol | - | WP_040783965.1 | -
L-serine dehydrogenase | NADP+ + L-Serine ⇌ 2-Aminomalonate semialdehyde + H+ + NADPH | cytosol | 1.1.1.276 | WP_040783965.1 | -
Glycerate kinase | ATP + (R)-Glycerate → D-Glycerate 2-phosphate + ADP + H+ | cytosol | 2.7.1.31 | WP_040785000.1 | -
Phosphoglycerate dehydrogenase | 3-Phospho-D-glycerate + NAD+ → 3-Phosphohydroxypyruvate + H+ + NADH | cytosol | 1.1.1.95 | WP_040780753.1 | -
Phosphoserine transaminase | 3-Phosphohydroxypyruvate + L-Glutamate → 2-Oxoglutarate + O-Phospho-L-serine | cytosol | 2.6.1.52 | WP_040773938.1 | -
Phosphoserine phosphatase (L-serine) | H2O + O-Phospho-L-serine → Phosphate + L-Serine | cytosol | 3.1.3.3 | WP_040780955.1 or WP_051023115.1 | -
Glycine hydroxymethyltransferase, reversible | L-Serine + 5,6,7,8-Tetrahydrofolate ⇌ Glycine + H2O + 5,10-Methylenetetrahydrofolate | cytosol | 2.1.2.1 | WP_040782496.1 | -
Glycine C-acetyltransferase | Acetyl-CoA + Glycine ⇌ L-2-Amino-3-oxobutanoate + CoA | cytosol | 2.3.1.37 | WP_040781008.1 or WP_051023043.1 | -
L-serine deaminase | L-Serine → Ammonium + Pyruvate | cytosol | 4.3.1.19 | WP_040777515.1 or WP_085997027.1 | -
L-threonine dehydrogenase | NAD+ + L-Threonine → L-2-Amino-3-oxobutanoate + H+ + NADH | cytosol | 1.1.1.103 | WP_040787060.1 | -

Genes: WP_040783965.1, WP_040782496.1, WP_040781008.1, WP_051023043.1, WP_040785000.1, WP_040780753.1, WP_040773938.1, WP_040780955.1, WP_051023115.1, WP_040777515.1, WP_085997027.1, WP_040787060.1